Glycine biosynthesis in Vibrio proteolyticus NBRC 13287

Class: Amino-acid biosynthesis. Proteins placed by automatic annotation (unreviewed entries).

Sub-pathway: glycine from L-serine
Step 1 of 1: glycine hydroxymethyltransferase (EC 2.1.2.1). Genes: glyA (VPR01S_13_00430, U3BF96), glyA (VPR01S_02_00040, U3BGD3)
  (6R)-5,10-methylene-5,6,7,8-tetrahydrofolate + glycine + H2O = (6S)-5,6,7,8-tetrahydrofolate + L-serine [RHEA:15481]
